Glycolysis / Gluconeogenesis - Kitasatospora sp. MMS16-BH015
KEGG pathway kit00010
Organism: Kitasatospora sp. MMS16-BH015 (Prokaryotes > Bacteria > Actinomycetota > Kitasatospora)
The steps and any description are KEGG's general ones. This genome's genes are matched to them by orthology.
Class: Metabolism > Carbohydrate metabolism

Glycolysis is the process of converting glucose into pyruvate and generating small amounts of ATP (energy) and NADH (reducing power). It is a central pathway that produces important precursor metabolites: six-carbon compounds of glucose-6P and fructose-6P and three-carbon compounds of glycerone-P, glyceraldehyde-3P, glycerate-3P, phosphoenolpyruvate, and pyruvate. Acetyl-CoA, another important precursor metabolite, is produced by oxidative decarboxylation of pyruvate. When the enzyme genes of this pathway are examined in completely sequenced genomes, the reaction steps of three-carbon compounds from glycerone-P to pyruvate form a conserved core module, which is found in almost all organisms and which sometimes contains operon structures in bacterial genomes. Gluconeogenesis is a synthesis pathway of glucose from noncarbohydrate precursors. It is essentially a reversal of glycolysis with minor variations of alternative paths.

Glycolysis (Embden-Meyerhof pathway), glucose => pyruvate (module M00001, complete in this genome)
1. alpha-D-Glucose => alpha-D-Glucose 6-phosphate. ATP + alpha-D-Glucose <=> ADP + alpha-D-Glucose 6-phosphate (R01786, EC 2.7.1.2). Catalysed by glucokinase: CFP65_7576, CFP65_4367, CFP65_1918, CFP65_7396, CFP65_5839, CFP65_6383. Alternatively: Polyphosphate + alpha-D-Glucose <=> Polyphosphate + alpha-D-Glucose 6-phosphate (R02189, EC 2.7.1.63). Catalysed by polyphosphate glucokinase: CFP65_4748.
2. alpha-D-Glucose 6-phosphate <=> D-Fructose 6-phosphate (R13199, EC 5.3.1.9). Catalysed by glucose-6-phosphate isomerase: CFP65_2520.
3. D-Fructose 6-phosphate => D-Fructose 1,6-bisphosphate. ATP + D-Fructose 6-phosphate <=> ADP + D-Fructose 1,6-bisphosphate (R00756, EC 2.7.1.11). Catalysed by ATP-dependent phosphofructokinase / diphosphate-dependent phosphofructokinase: CFP65_6897, CFP65_5122.
4. D-Fructose 1,6-bisphosphate <=> Glycerone phosphate + D-Glyceraldehyde 3-phosphate (R01068, EC 4.1.2.13). Catalysed by fructose-bisphosphate aldolase, class II: CFP65_7394, CFP65_3684.
5. Glycerone phosphate <=> D-Glyceraldehyde 3-phosphate. D-Glyceraldehyde 3-phosphate <=> Glycerone phosphate (R01015, EC 5.3.1.1). Catalysed by triosephosphate isomerase (TIM): CFP65_5445.
6. D-Glyceraldehyde 3-phosphate <=> 3-Phospho-D-glyceroyl phosphate. D-Glyceraldehyde 3-phosphate + Orthophosphate + NAD+ <=> 3-Phospho-D-glyceroyl phosphate + NADH + H+ (R01061, EC 1.2.1.12). Catalysed by glyceraldehyde 3-phosphate dehydrogenase (phosphorylating): CFP65_1336, CFP65_5883, CFP65_5443.
7. 3-Phospho-D-glyceroyl phosphate <=> 3-Phospho-D-glycerate. ATP + 3-Phospho-D-glycerate <=> ADP + 3-Phospho-D-glyceroyl phosphate (R01512, EC 2.7.2.3). Catalysed by phosphoglycerate kinase: CFP65_5444.
8. 3-Phospho-D-glycerate <=> 2-Phospho-D-glycerate. 2-Phospho-D-glycerate <=> 3-Phospho-D-glycerate (R01518, EC 5.4.2.11). Catalysed by 2,3-bisphosphoglycerate-dependent phosphoglycerate mutase: CFP65_3265.
9. 2-Phospho-D-glycerate <=> Phosphoenolpyruvate. 2-Phospho-D-glycerate <=> Phosphoenolpyruvate + H2O (R00658, EC 4.2.1.11). Catalysed by enolase 1/2/3: CFP65_4657.
10. Phosphoenolpyruvate => Pyruvate. ATP + Pyruvate <=> ADP + Phosphoenolpyruvate (R00200, EC 2.7.1.40). Catalysed by pyruvate kinase: CFP65_1734, CFP65_5022.

Gluconeogenesis, oxaloacetate => fructose-6P (module M00003, complete in this genome)
1. Oxaloacetate => Phosphoenolpyruvate. GTP + Oxaloacetate <=> GDP + Phosphoenolpyruvate + CO2 (R00431, EC 4.1.1.32). Catalysed by phosphoenolpyruvate carboxykinase (GTP): CFP65_4711. Alternatively: ITP + Oxaloacetate <=> IDP + Phosphoenolpyruvate + CO2 (R00726, EC 4.1.1.32). Catalysed by phosphoenolpyruvate carboxykinase (GTP): CFP65_4711.
2. Phosphoenolpyruvate <=> 2-Phospho-D-glycerate. Reaction R00658 (CFP65_4657), as in step 9 of module M00001.
3. 2-Phospho-D-glycerate <=> 3-Phospho-D-glycerate. Reaction R01518 (CFP65_3265), as in step 8 of module M00001.
4. 3-Phospho-D-glycerate <=> 3-Phospho-D-glyceroyl phosphate. Reaction R01512 (CFP65_5444), as in step 7 of module M00001.
5. 3-Phospho-D-glyceroyl phosphate <=> D-Glyceraldehyde 3-phosphate. Reaction R01061 (CFP65_1336, CFP65_5883, CFP65_5443), as in step 6 of module M00001.
6. D-Glyceraldehyde 3-phosphate <=> Glycerone phosphate. Reaction R01015 (CFP65_5445), as in step 5 of module M00001.
7. Glycerone phosphate + D-Glyceraldehyde 3-phosphate <=> D-Fructose 1,6-bisphosphate. Reaction R01068 (CFP65_7394, CFP65_3684), as in step 4 of module M00001.
8. D-Fructose 1,6-bisphosphate => D-Fructose 6-phosphate. D-Fructose 1,6-bisphosphate + H2O <=> D-Fructose 6-phosphate + Orthophosphate (R00762, EC 3.1.3.11). Catalysed by fructose-1,6-bisphosphatase II: CFP65_4740.

Pyruvate oxidation, pyruvate => acetyl-CoA (module M00307, complete in this genome)
1. Pyruvate + Thiamin diphosphate => 2-(alpha-Hydroxyethyl)thiamine diphosphate. Pyruvate + Thiamin diphosphate <=> 2-(alpha-Hydroxyethyl)thiamine diphosphate + CO2 (R00014, EC 1.2.4.1). Catalysed by pyruvate dehydrogenase E1 component: CFP65_2209.
2. 2-(alpha-Hydroxyethyl)thiamine diphosphate + Enzyme N6-(lipoyl)lysine <=> [Dihydrolipoyllysine-residue acetyltransferase] S-acetyldihydrolipoyllysine + Thiamin diphosphate (R03270, EC 1.2.4.1). Catalysed by pyruvate dehydrogenase E1 component: CFP65_2209.
3. [Dihydrolipoyllysine-residue acetyltransferase] S-acetyldihydrolipoyllysine <=> Acetyl-CoA + Enzyme N6-(dihydrolipoyl)lysine. Acetyl-CoA + Enzyme N6-(dihydrolipoyl)lysine <=> CoA + [Dihydrolipoyllysine-residue acetyltransferase] S-acetyldihydrolipoyllysine (R02569, EC 2.3.1.12). Catalysed by pyruvate dehydrogenase E2 component (dihydrolipoyllysine-residue acetyltransferase): CFP65_1965.
* Alternative to steps 1-3: Pyruvate => Acetyl-CoA. Pyruvate + CoA + NAD+ <=> Acetyl-CoA + CO2 + NADH + H+ (R00209, EC 1.2.1.104). Catalysed by pyruvate dehydrogenase E1 component: CFP65_2209; dihydrolipoyl dehydrogenase: CFP65_1964; pyruvate dehydrogenase E2 component (dihydrolipoyllysine-residue acetyltransferase): CFP65_1965. Alternatively: 2 Reduced ferredoxin + Acetyl-CoA + CO2 + 2 H+ <=> 2 Oxidized ferredoxin + Pyruvate + CoA (R01196, EC 1.2.7.11). Catalysed by 2-oxoglutarate/2-oxoacid ferredoxin oxidoreductase subunit alpha: CFP65_4022, CFP65_4494; 2-oxoglutarate/2-oxoacid ferredoxin oxidoreductase subunit beta: CFP65_4021, CFP65_4495.
4. Enzyme N6-(dihydrolipoyl)lysine <=> Enzyme N6-(lipoyl)lysine. Enzyme N6-(dihydrolipoyl)lysine + NAD+ <=> Enzyme N6-(lipoyl)lysine + NADH + H+ (R07618, EC 1.8.1.4). Catalysed by dihydrolipoyl dehydrogenase: CFP65_1964.

Further reactions
* alpha-D-Glucose <=> beta-D-Glucose (R01602, EC 5.1.3.3). Catalysed by aldose 1-epimerase: CFP65_3079, CFP65_7298, CFP65_6623.
* beta-D-Glucose => beta-D-Glucose 6-phosphate. ATP + beta-D-Glucose <=> ADP + beta-D-Glucose 6-phosphate (R01600, EC 2.7.1.2). Catalysed by glucokinase: CFP65_7576, CFP65_4367, CFP65_1918, CFP65_7396, CFP65_5839, CFP65_6383.
* beta-D-Glucose => beta-D-Glucose 6-phosphate. Polyphosphate + beta-D-Glucose <=> Polyphosphate + beta-D-Glucose 6-phosphate (R02187, EC 2.7.1.63). Catalysed by polyphosphate glucokinase: CFP65_4748.
* alpha-D-Glucose 6-phosphate <=> beta-D-Glucose 6-phosphate (R02739, EC 5.3.1.9). Catalysed by glucose-6-phosphate isomerase: CFP65_2520.
* alpha-D-Glucose 6-phosphate <=> beta-D-Fructose 6-phosphate (R02740, EC 5.3.1.9). Catalysed by glucose-6-phosphate isomerase: CFP65_2520.
* D-Fructose 6-phosphate <=> D-Fructose 1,6-bisphosphate. Diphosphate + D-Fructose 6-phosphate <=> Orthophosphate + D-Fructose 1,6-bisphosphate (R00764, EC 2.7.1.90). Catalysed by ATP-dependent phosphofructokinase / diphosphate-dependent phosphofructokinase: CFP65_6897, CFP65_5122.
* Pyruvate <=> Phosphoenolpyruvate. ATP + Pyruvate + Orthophosphate <=> AMP + Phosphoenolpyruvate + Diphosphate (R00206, EC 2.7.9.1). Catalysed by pyruvate, orthophosphate dikinase: CFP65_2289.
* Acetate => Acetyl-CoA. ATP + Acetate + CoA <=> AMP + Diphosphate + Acetyl-CoA (R00235, EC 6.2.1.1). Catalysed by acetyl-CoA synthetase: CFP65_3445, CFP65_5929, CFP65_4218.
* Acetaldehyde <=> Acetate. Acetaldehyde + NAD+ + H2O <=> Acetate + NADH + H+ (R00710, EC 1.2.1.3). Catalysed by aldehyde dehydrogenase (NAD+): CFP65_1749, CFP65_2804, CFP65_7432, CFP65_2126.
* Acetaldehyde <=> Acetate. Acetaldehyde + NADP+ + H2O <=> Acetate + NADPH + H+ (R00711, EC 1.2.1.-). Catalysed by aldehyde dehydrogenase: CFP65_6620.
* Ethanol <=> Acetaldehyde. Ethanol + NADP+ <=> Acetaldehyde + NADPH + H+ (R00746, EC 1.1.1.2). Catalysed by alcohol dehydrogenase (NADP+): CFP65_7104.
* Ethanol <=> Acetaldehyde. Ethanol + NAD+ <=> Acetaldehyde + NADH + H+ (R00754, EC 1.1.1.1). Catalysed by S-(hydroxymethyl)glutathione dehydrogenase / alcohol dehydrogenase: CFP65_2115; acetaldehyde dehydrogenase / alcohol dehydrogenase: CFP65_2527.
* D-Glucose => alpha-D-Glucose 6-phosphate. Protein N(pi)-phospho-L-histidine + D-Glucose <=> Protein histidine + alpha-D-Glucose 6-phosphate (R02738, EC 2.7.1.199). Catalysed by sugar PTS system EIIA component: CFP65_6771.
* Salicin => Salicin 6-phosphate. Protein N(pi)-phospho-L-histidine + Salicin <=> Protein histidine + Salicin 6-phosphate (R04394, EC 2.7.1.-). Catalysed by sugar PTS system EIIA component: CFP65_6771.
* Salicin 6-phosphate => beta-D-Glucose 6-phosphate. Salicin 6-phosphate + H2O <=> Salicyl alcohol + beta-D-Glucose 6-phosphate (R05134, EC 3.2.1.86). Catalysed by 6-phospho-beta-glucosidase: CFP65_5348.
* Arbutin => Arbutin 6-phosphate. Protein N(pi)-phospho-L-histidine + Arbutin <=> Protein histidine + Arbutin 6-phosphate (R05132, EC 2.7.1.-). Catalysed by sugar PTS system EIIA component: CFP65_6771.
* Arbutin 6-phosphate => beta-D-Glucose 6-phosphate. Arbutin 6-phosphate + H2O <=> Hydroquinone + beta-D-Glucose 6-phosphate (R05133, EC 3.2.1.86). Catalysed by 6-phospho-beta-glucosidase: CFP65_5348.

Compounds on the reference map, across all species
Pyruvate; Acetyl-CoA; D-Glucose; Acetate; Oxaloacetate; Thiamin diphosphate; Phosphoenolpyruvate; Acetaldehyde; D-Fructose 6-phosphate; D-Glucose 1-phosphate; Glycerone phosphate; D-Glyceraldehyde 3-phosphate; (S)-Lactate; 3-Phospho-D-glycerate; beta-D-Glucose; 3-Phospho-D-glyceroyl phosphate; alpha-D-Glucose; D-Fructose 1,6-bisphosphate; Ethanol; 2-Phospho-D-glycerate; alpha-D-Glucose 6-phosphate; 2,3-Bisphospho-D-glycerate; beta-D-Glucose 6-phosphate; Salicin; 2-(alpha-Hydroxyethyl)thiamine diphosphate; Arbutin; Arbutin 6-phosphate; Salicin 6-phosphate; Enzyme N6-(lipoyl)lysine; Enzyme N6-(dihydrolipoyl)lysine; [Dihydrolipoyllysine-residue acetyltransferase] S-acetyldihydrolipoyllysine

Modules complete in this genome
* Glycolysis, core module involving three-carbon compounds (M00002)
* Gluconeogenesis, oxaloacetate => fructose-6P (M00003)
* Glycolysis (Embden-Meyerhof pathway), glucose => pyruvate (M00001)
* Pyruvate oxidation, pyruvate => acetyl-CoA (M00307)

Related pathways
* Citrate cycle (TCA cycle); Pentose phosphate pathway; Starch and sucrose metabolism; Pyruvate metabolism; Propanoate metabolism; Carbon fixation by Calvin cycle
